Oxidative phosphorylation in Nyctereutes procyonoides

Class: Energy metabolism. Proteins placed by automatic annotation (unreviewed entries).

Member: cytochrome-c oxidase (EC 7.1.1.9). Genes: CO1 (G8IFA4), COI (O47657)
  4 Fe(II)-[cytochrome c] + O2 + 8 H(+)(in) = 4 Fe(III)-[cytochrome c] + 2 H2O + 4 H(+)(out) [RHEA:11436]
Other members. Genes: NYPRO_LOCUS1773 (A0A811XUC5), NYPRO_LOCUS2314 (A0A811XVM8), NYPRO_LOCUS2434 (A0A811XVY9), NYPRO_LOCUS2935 (A0A811XXB5), NYPRO_LOCUS3444 (A0A811XZ56), NYPRO_LOCUS3902 (A0A811Y2M4), NYPRO_LOCUS4043 (A0A811Y3F0), NYPRO_LOCUS4860 (A0A811Y4Y4), NYPRO_LOCUS4723 (A0A811Y5E3), NYPRO_LOCUS5874 (A0A811Y686), NYPRO_LOCUS5442 (A0A811Y6S7), NYPRO_LOCUS5157 (A0A811Y800), NYPRO_LOCUS3756 (A0A811Y9I1), NYPRO_LOCUS6384 (A0A811YAD4), NYPRO_LOCUS5571 (A0A811YBF0), NYPRO_LOCUS7104 (A0A811YCI2), NYPRO_LOCUS7679 (A0A811YCX5), NYPRO_LOCUS7148 (A0A811YDI9), NYPRO_LOCUS9101 (A0A811YGA7), NYPRO_LOCUS8839 (A0A811YGI0), NYPRO_LOCUS9484 (A0A811YJL9), NYPRO_LOCUS10171 (A0A811YM15), NYPRO_LOCUS12538 (A0A811YT64), NYPRO_LOCUS15855 (A0A811YZ83), NYPRO_LOCUS14662 (A0A811YZK4), NYPRO_LOCUS15117 (A0A811Z038), NYPRO_LOCUS14754 (A0A811Z0V0), NYPRO_LOCUS13161 (A0A811Z0Z9), NYPRO_LOCUS15084 (A0A811Z1W4), NYPRO_LOCUS15648 (A0A811Z2B0), NYPRO_LOCUS11889 (A0A811Z4R7), NYPRO_LOCUS17459 (A0A811Z744), NYPRO_LOCUS18352 (A0A811ZA23), NYPRO_LOCUS19970 (A0A811ZEF8), NYPRO_LOCUS19948 (A0A811ZEK1), NYPRO_LOCUS21231 (A0A811ZHW0), NYPRO_LOCUS21707 (A0A811ZJU7), NYPRO_LOCUS22025 (A0A811ZKK3), NYPRO_LOCUS22295 (A0A811ZLD0), NYPRO_LOCUS23833 (A0A811ZQJ3), NYPRO_LOCUS24436 (A0A811ZRU5), NYPRO_LOCUS24289 (A0A811ZS88), NYPRO_LOCUS24221 (A0A811ZSC2), NYPRO_LOCUS26179 (A0A811ZXP1)
